Organism: Peribacillus cavernae. Proteins placed by automatic annotation (unreviewed entries).

Sub-pathway: GMP from XMP (L-Gln route)
Step 1 of 1: GMP synthase (glutamine-hydrolyzing) (EC 6.3.5.2). Genes: guaA (ELQ35_10675, A0A3S0TW55)
  XMP + L-glutamine + ATP + H2O = GMP + L-glutamate + AMP + diphosphate + 2 H(+) [RHEA:11680]

Pathway: GMP biosynthesis (purine metabolism) in Peribacillus cavernae.
